Organism: Glycine soja
Source: PlantRegMap
Method: promoter motif matches that lie in conserved elements or pass the FunTFBS conservation filter

Targets with a functional binding site (FunTFBS) (40):
glysoja_038721, glysoja_049780, glysoja_030536, glysoja_021710, glysoja_031512, glysoja_017255, glysoja_015107, glysoja_013366, glysoja_000776, glysoja_020273, glysoja_000951, glysoja_002284, glysoja_003078, glysoja_002740, glysoja_033686, glysoja_042563, glysoja_039788, glysoja_040744, glysoja_016082, glysoja_037314, glysoja_004812, glysoja_007985, glysoja_033086, glysoja_049018, glysoja_015682,
glysoja_046996, glysoja_001134, glysoja_011046, glysoja_041124, glysoja_031199, glysoja_027652, glysoja_030152, glysoja_013512, glysoja_046386, glysoja_004438, glysoja_046455, glysoja_028945, glysoja_004150, glysoja_001610, glysoja_006455

Targets with a motif in a conserved element (213):
glysoja_011043, glysoja_024667, glysoja_044648, glysoja_018640, glysoja_006791, glysoja_027705, glysoja_036290, glysoja_025003, glysoja_013184, glysoja_049131, glysoja_013121, glysoja_003214, glysoja_031331, glysoja_045546, glysoja_046733, glysoja_002891, glysoja_009891, glysoja_027641, glysoja_013859, glysoja_035254, glysoja_005198, glysoja_042304, glysoja_034802, glysoja_041292, glysoja_041759,
glysoja_046067, glysoja_000257, glysoja_041426, glysoja_028726, glysoja_048999, glysoja_003083, glysoja_031258, glysoja_028091, glysoja_015584, glysoja_009220, glysoja_050184, glysoja_003049, glysoja_013029, glysoja_005911, glysoja_001773, glysoja_006157, glysoja_000911, glysoja_033062, glysoja_035569, glysoja_002351, glysoja_040556, glysoja_016433, glysoja_025268, glysoja_023056, glysoja_040514,
glysoja_000111, glysoja_045004, glysoja_006839, glysoja_024899, glysoja_031906, glysoja_044468, glysoja_049501, glysoja_021467, glysoja_018561, glysoja_011387, glysoja_011019, glysoja_010971, glysoja_028211, glysoja_024941, glysoja_024614, glysoja_030191, glysoja_038334, glysoja_036468, glysoja_039384, glysoja_043114, glysoja_028313, glysoja_031797, glysoja_050059, glysoja_041954, glysoja_030619,
glysoja_031391, glysoja_045626, glysoja_016013, glysoja_008435, glysoja_047213, glysoja_048979, glysoja_001964, glysoja_000254, glysoja_013454, glysoja_041771, glysoja_043634, glysoja_032039, glysoja_038452, glysoja_040506, glysoja_034902, glysoja_041813, glysoja_019239, glysoja_036924, glysoja_028655, glysoja_043809, glysoja_020445, glysoja_029873, glysoja_007951, glysoja_050129, glysoja_002084,
glysoja_008109, glysoja_045104, glysoja_012526, glysoja_044707, glysoja_000571, glysoja_021177, glysoja_028222, glysoja_019490, glysoja_030832, glysoja_043761, glysoja_003017, glysoja_015993, glysoja_017186, glysoja_020361, glysoja_015931, glysoja_000664, glysoja_022837, glysoja_030051, glysoja_009536, glysoja_035668, glysoja_045770, glysoja_045811, glysoja_022298, glysoja_009146, glysoja_010307,
glysoja_016670, glysoja_030523, glysoja_024531, glysoja_010658, glysoja_008578, glysoja_011534, glysoja_013952, glysoja_015858, glysoja_028736, glysoja_035742, glysoja_036052, glysoja_020621, glysoja_022598, glysoja_038454, glysoja_014217, glysoja_043649, glysoja_002731, glysoja_026859, glysoja_019543, glysoja_017648, glysoja_019012, glysoja_001465, glysoja_003182, glysoja_011056, glysoja_016772,
glysoja_036426, glysoja_032129, glysoja_006822, glysoja_049749, glysoja_012475, glysoja_043921, glysoja_026118, glysoja_044537, glysoja_043791, glysoja_027302, glysoja_016323, glysoja_001097, glysoja_011293, glysoja_032095, glysoja_025566, glysoja_009391, glysoja_025990, glysoja_022176, glysoja_028999, glysoja_043134, glysoja_039612, glysoja_036967, glysoja_003246, glysoja_042406, glysoja_012519,
glysoja_012719, glysoja_046777, glysoja_027446, glysoja_019874, glysoja_021387, glysoja_034753, glysoja_019616, glysoja_040000, glysoja_007642, glysoja_031304, glysoja_009029, glysoja_041014, glysoja_026432, glysoja_010598, glysoja_020055, glysoja_017617, glysoja_003348, glysoja_037115, glysoja_040588, glysoja_049824, glysoja_023042, glysoja_017039, glysoja_028556, glysoja_038050, glysoja_038060,
glysoja_037607, glysoja_014035, glysoja_024943, glysoja_022396, glysoja_019083, glysoja_046227, glysoja_020265, glysoja_004160, glysoja_040294, glysoja_019182, glysoja_046197, glysoja_046635, glysoja_012537

Regulon: glysoja_023121 targets
